# Nitrotoluene degradation - Frateuria aurantia
KEGG pathway fau00633
Organism: Frateuria aurantia (Prokaryotes > Bacteria > other Gammaproteobacteria > Frateuria)
Derived from the reference map by orthology, which does not show that the pathway is active here.
Class: Metabolism > Xenobiotics biodegradation and metabolism

Reactions
* Trinitrotoluene => 4-Hydroxylamino-2,6-dinitrotoluene. Trinitrotoluene + 2 NADPH + 2 H+ <=> 4-Hydroxylamino-2,6-dinitrotoluene + 2 NADP+ + H2O (R08014, EC 1.-.-.-). Catalysed by nitroreductase / dihydropteridine reductase: Fraau_0450; N-ethylmaleimide reductase: Fraau_1945, Fraau_2601.
* Trinitrotoluene => 4-Hydroxylamino-2,6-dinitrotoluene. Trinitrotoluene + 2 NADH + 2 H+ <=> 4-Hydroxylamino-2,6-dinitrotoluene + 2 NAD+ + H2O (R08017, EC 1.-.-.-). Catalysed by nitroreductase / dihydropteridine reductase: Fraau_0450; N-ethylmaleimide reductase: Fraau_1945, Fraau_2601.
* Trinitrotoluene => 2-Hydroxylamino-4,6-dinitrotoluene. Trinitrotoluene + 2 NADH + 2 H+ <=> 2-Hydroxylamino-4,6-dinitrotoluene + 2 NAD+ + H2O (R08042, EC 1.-.-.-). Catalysed by nitroreductase / dihydropteridine reductase: Fraau_0450; N-ethylmaleimide reductase: Fraau_1945, Fraau_2601.
